Lipid metabolism > lipid degradation > glycerol metabolism
Helianthus annuus, MapMan bin assignment (PLAZA 5.0)

Identifier: 5.7.4
Parent bin: Lipid metabolism > lipid degradation
Child terms with annotated genes: Lipid metabolism > lipid degradation > glycerol metabolism > glycerol-3-phosphatase (1); Lipid metabolism > lipid degradation > glycerol metabolism > glycerol kinase (1); Lipid metabolism > lipid degradation > glycerol metabolism > NAD-dependent glycerol-3-phosphate dehydrogenase (2); Lipid metabolism > lipid degradation > glycerol metabolism > FAD-dependent glycerol-3-phosphate dehydrogenase (2)

Lipid metabolism > lipid degradation > glycerol metabolism > glycerol-3-phosphatase (1):
- HanXRQChr05g0143001

Lipid metabolism > lipid degradation > glycerol metabolism > glycerol kinase (1):
- HanXRQChr02g0034821

Lipid metabolism > lipid degradation > glycerol metabolism > NAD-dependent glycerol-3-phosphate dehydrogenase (2):
HanXRQChr04g0125061, HanXRQChr11g0341091

Lipid metabolism > lipid degradation > glycerol metabolism > FAD-dependent glycerol-3-phosphate dehydrogenase (2):
HanXRQChr17g0564181, HanXRQChr08g0218541
